# Folate biosynthesis - Sphingobium wenxiniae
KEGG pathway sbd00790
Organism: Sphingobium wenxiniae (Prokaryotes > Bacteria > Alphaproteobacteria > Sphingobium)
Genes are placed on KEGG's reference pathway by orthology. The organism may not use every step.
Class: Metabolism > Metabolism of cofactors and vitamins

Molybdenum cofactor biosynthesis, GTP => molybdenum cofactor (module M00880, complete in this genome)
Step 1: GTP => (8S)-3',8-Cyclo-7,8-dihydroguanosine 5'-triphosphate. GTP + S-Adenosyl-L-methionine + Reduced acceptor <=> (8S)-3',8-Cyclo-7,8-dihydroguanosine 5'-triphosphate + 5'-Deoxyadenosine + L-Methionine + Acceptor (R09394, EC 4.1.99.22). Catalysed by GTP 3',8-cyclase: ATN00_16535.
Step 2: (8S)-3',8-Cyclo-7,8-dihydroguanosine 5'-triphosphate => Precursor Z. (8S)-3',8-Cyclo-7,8-dihydroguanosine 5'-triphosphate + H2O <=> Precursor Z + Diphosphate (R11372, EC 4.6.1.17). Catalysed by cyclic pyranopterin monophosphate synthase: moaC (ATN00_16650).
Step 3: Precursor Z => Molybdopterin. Precursor Z + 2 Thiocarboxy-[sulfur-carrier protein] <=> Molybdopterin + 2 Sulfur-carrier protein (R09395, EC 2.8.1.12). Catalysed by molybdopterin synthase catalytic subunit: ATN00_10990.
Step 4: Molybdopterin => Adenylated molybdopterin. ATP + Molybdopterin <=> Diphosphate + Adenylated molybdopterin (R09726, EC 2.7.7.75). Catalysed by molybdopterin adenylyltransferase: ATN00_12995.
Step 5: Adenylated molybdopterin => Molybdoenzyme molybdenum cofactor. Adenylated molybdopterin + Molybdate <=> Molybdoenzyme molybdenum cofactor + AMP + H2O (R09735, EC 2.10.1.1). Catalysed by molybdopterin molybdotransferase: ATN00_16655.

Tetrahydrofolate biosynthesis, GTP => THF (module M00126, partly present)
Step 1: GTP => Formamidopyrimidine nucleoside triphosphate. GTP + H2O <=> Formamidopyrimidine nucleoside triphosphate (R00428, EC 3.5.4.16). Catalysed by GTP cyclohydrolase IA: ATN00_11725.
Step 2: Formamidopyrimidine nucleoside triphosphate => 2,5-Diaminopyrimidine nucleoside triphosphate. Formamidopyrimidine nucleoside triphosphate + H2O <=> 2,5-Diaminopyrimidine nucleoside triphosphate + Formate (R05046, EC 3.5.4.16). Catalysed by GTP cyclohydrolase IA: ATN00_11725.
Step 3: 2,5-Diaminopyrimidine nucleoside triphosphate <=> 2,5-Diamino-6-(5'-triphosphoryl-3',4'-trihydroxy-2'-oxopentyl)-amino-4-oxopyrimidine (R05048, EC 3.5.4.16). Catalysed by GTP cyclohydrolase IA: ATN00_11725.
Step 4: 2,5-Diamino-6-(5'-triphosphoryl-3',4'-trihydroxy-2'-oxopentyl)-amino-4-oxopyrimidine => 7,8-Dihydroneopterin 3'-triphosphate. 7,8-Dihydroneopterin 3'-triphosphate + H2O <=> 2,5-Diamino-6-(5'-triphosphoryl-3',4'-trihydroxy-2'-oxopentyl)-amino-4-oxopyrimidine (R04639, EC 3.5.4.16). Catalysed by GTP cyclohydrolase IA: ATN00_11725.
Step 5: 7,8-Dihydroneopterin 3'-triphosphate => Dihydroneopterin phosphate. Reaction R04638. No gene is listed for this step.
Step 6: Dihydroneopterin phosphate => 7,8-Dihydroneopterin. Reaction R04621. No gene is listed for this step.
Step 7: 7,8-Dihydroneopterin => 6-(Hydroxymethyl)-7,8-dihydropterin. 7,8-Dihydroneopterin <=> Glycolaldehyde + 6-(Hydroxymethyl)-7,8-dihydropterin (R03504, EC 4.1.2.25). Catalysed by 7,8-dihydroneopterin aldolase/epimerase/oxygenase: ATN00_14355.
Step 8: 6-(Hydroxymethyl)-7,8-dihydropterin => 6-Hydroxymethyl-7,8-dihydropterin diphosphate. ATP + 6-(Hydroxymethyl)-7,8-dihydropterin <=> AMP + 6-Hydroxymethyl-7,8-dihydropterin diphosphate (R03503, EC 2.7.6.3). Catalysed by 2-amino-4-hydroxy-6-hydroxymethyldihydropteridine diphosphokinase: ATN00_13265.
Step 9: From the product of step 7: 6-(Hydroxymethyl)-7,8-dihydropterin => Dihydropteroate. 6-(Hydroxymethyl)-7,8-dihydropterin + 4-Aminobenzoate <=> Dihydropteroate + H2O (R03066, EC 2.5.1.15). Catalysed by dihydropteroate synthase: ATN00_09225.
Step 10: From the product of step 8: 6-Hydroxymethyl-7,8-dihydropterin diphosphate => Dihydropteroate. 6-Hydroxymethyl-7,8-dihydropterin diphosphate + 4-Aminobenzoate <=> Diphosphate + Dihydropteroate (R03067, EC 2.5.1.15). Catalysed by dihydropteroate synthase: ATN00_09225.
Step 11: Dihydropteroate => Dihydrofolate. ATP + Dihydropteroate + L-Glutamate <=> ADP + Orthophosphate + Dihydrofolate (R02237, EC 6.3.2.12, 6.3.2.17). Catalysed by dihydrofolate synthase / folylpolyglutamate synthase: ATN00_14090.
Step 12: Dihydrofolate <=> Tetrahydrofolate. Tetrahydrofolate + NAD+ <=> Dihydrofolate + NADH + H+ (R00936, EC 1.5.1.3). Catalysed by dihydrofolate reductase: ATN00_10895. Alternatively: Tetrahydrofolate + NADP+ <=> Dihydrofolate + NADPH + H+ (R00939, EC 1.5.1.3). Catalysed by dihydrofolate reductase: ATN00_10895.

PreQ1 biosynthesis, GTP => 7-Aminomethyl-7-deazaguanine (module M00988, partly present)
Step 1: GTP => Formamidopyrimidine nucleoside triphosphate. Reaction R00428 (ATN00_11725), as in step 1 of module M00126.
Step 2: Formamidopyrimidine nucleoside triphosphate => 2,5-Diaminopyrimidine nucleoside triphosphate. Reaction R05046 (ATN00_11725), as in step 2 of module M00126.
Step 3: 2,5-Diaminopyrimidine nucleoside triphosphate => 2,5-Diamino-6-(5'-triphosphoryl-3',4'-trihydroxy-2'-oxopentyl)-amino-4-oxopyrimidine. Reaction R05048 (ATN00_11725), as in step 3 of module M00126.
Step 4: 2,5-Diamino-6-(5'-triphosphoryl-3',4'-trihydroxy-2'-oxopentyl)-amino-4-oxopyrimidine => 7,8-Dihydroneopterin 3'-triphosphate. Reaction R04639 (ATN00_11725), as in step 4 of module M00126.
Step 5: 7,8-Dihydroneopterin 3'-triphosphate => 6-Carboxy-5,6,7,8-tetrahydropterin. Reaction R09959. No gene is listed for this step.
Step 6: 6-Carboxy-5,6,7,8-tetrahydropterin => 7-Carboxy-7-carbaguanine. 6-Carboxy-5,6,7,8-tetrahydropterin <=> 7-Carboxy-7-carbaguanine + Ammonia (R10002, EC 4.3.99.3). Catalysed by 7-carboxy-7-deazaguanine synthase: ATN00_06775.
Step 7: 7-Carboxy-7-carbaguanine => 7-Cyano-7-carbaguanine. 2 ATP + Ammonia + 7-Carboxy-7-carbaguanine <=> 2 AMP + 2 Diphosphate + 7-Cyano-7-carbaguanine (R09978, EC 6.3.4.20). Catalysed by 7-cyano-7-deazaguanine synthase: ATN00_06770.
Step 8: 7-Cyano-7-carbaguanine => 7-Aminomethyl-7-carbaguanine. 7-Aminomethyl-7-carbaguanine + 2 NADP+ <=> 7-Cyano-7-carbaguanine + 2 NADPH + 2 H+ (R07605, EC 1.7.1.13). Catalysed by 7-cyano-7-deazaguanine reductase: ATN00_16340.

Further reactions
- GTP => 2,5-Diamino-6-(5-phospho-D-ribosylamino)pyrimidin-4(3H)-one. GTP + 4 H2O <=> Formate + 2,5-Diamino-6-(5-phospho-D-ribosylamino)pyrimidin-4(3H)-one + 2 Orthophosphate (R00425, EC 3.5.4.25). Catalysed by GTP cyclohydrolase II: ATN00_03560; 3,4-dihydroxy 2-butanone 4-phosphate synthase / GTP cyclohydrolase II: ATN00_02675, ATN00_18840.
- 7,8-Dihydroneopterin => 7,8-Dihydroxanthopterin. 7,8-Dihydroneopterin + Oxygen <=> 7,8-Dihydroxanthopterin + Formate + Glycolaldehyde (R11037, EC 1.13.11.81). Catalysed by 7,8-dihydroneopterin aldolase/epimerase/oxygenase: ATN00_14355.
- 7,8-Dihydroneopterin <=> 7,8-Dihydromonapterin (R11073, EC 5.1.99.8). Catalysed by 7,8-dihydroneopterin aldolase/epimerase/oxygenase: ATN00_14355.
- Dihydrofolate <=> Folate. Dihydrofolate + NAD+ <=> Folate + NADH + H+ (R02235, EC 1.5.1.3). Catalysed by dihydrofolate reductase: ATN00_10895.
- Folate => Tetrahydrofolate. Tetrahydrofolate + 2 NAD+ <=> Folate + 2 NADH + 2 H+ (R00937, EC 1.5.1.3). Catalysed by dihydrofolate reductase: ATN00_10895.
- Tetrahydrofolate <=> THF-L-glutamate. ATP + Tetrahydrofolate + L-Glutamate <=> ADP + Orthophosphate + THF-L-glutamate (R00942, EC 6.3.2.17). Catalysed by dihydrofolate synthase / folylpolyglutamate synthase: ATN00_14090.
- Folate => Tetrahydrofolate. Tetrahydrofolate + 2 NADP+ <=> Folate + 2 NADPH + 2 H+ (R00940, EC 1.5.1.3). Catalysed by dihydrofolate reductase: ATN00_10895.
- Dihydrofolate <=> Folate. Dihydrofolate + NADP+ <=> Folate + NADPH + H+ (R02236, EC 1.5.1.3). Catalysed by dihydrofolate reductase: ATN00_10895.
- Tetrahydrobiopterin => 4a-Hydroxytetrahydrobiopterin. L-Phenylalanine + Tetrahydrobiopterin + Oxygen <=> L-Tyrosine + 4a-Hydroxytetrahydrobiopterin (R07211, EC 1.14.16.1). Catalysed by phenylalanine-4-hydroxylase: ATN00_04025.
- 4a-Hydroxytetrahydrobiopterin => Dihydrobiopterin. 4a-Hydroxytetrahydrobiopterin <=> Dihydrobiopterin + H2O (R04734, EC 4.2.1.96). Catalysed by 4a-hydroxytetrahydrobiopterin dehydratase: ATN00_09590.
- 7,8-Dihydrobiopterin => Tetrahydrobiopterin. Tetrahydrobiopterin + NADP+ <=> 7,8-Dihydrobiopterin + NADPH + H+ (R11765, EC 1.5.1.3). Catalysed by dihydrofolate reductase: ATN00_10895.
- Molybdoenzyme molybdenum cofactor => Guanylyl molybdenum cofactor. Molybdoenzyme molybdenum cofactor + GTP <=> Guanylyl molybdenum cofactor + Diphosphate (R11581, EC 2.7.7.77). Catalysed by molybdenum cofactor guanylyltransferase: ATN00_15620.
- Molybdoenzyme molybdenum cofactor => Cytidylyl molybdenum cofactor. Molybdoenzyme molybdenum cofactor + CTP <=> Cytidylyl molybdenum cofactor + Diphosphate (R11582, EC 2.7.7.76). Catalysed by molybdenum cofactor cytidylyltransferase: ATN00_11720.
- Chorismate => 4-Amino-4-deoxychorismate. Chorismate + L-Glutamine <=> 4-Amino-4-deoxychorismate + L-Glutamate (R01716, EC 2.6.1.85). Catalysed by para-aminobenzoate synthetase component I: ATN00_00085.
- 4-Amino-4-deoxychorismate => 4-Aminobenzoate. 4-Amino-4-deoxychorismate <=> 4-Aminobenzoate + Pyruvate (R05553, EC 4.1.3.38). Catalysed by 4-amino-4-deoxychorismate lyase: ATN00_00080.
- THF-polyglutamate <=> THF-polyglutamate. ATP + THF-polyglutamate(n) + L-Glutamate <=> ADP + Orthophosphate + THF-polyglutamate(n+1) (R04241, EC 6.3.2.17). Catalysed by dihydrofolate synthase / folylpolyglutamate synthase: ATN00_14090.

Modules complete in this genome
- Molybdenum cofactor biosynthesis, GTP => molybdenum cofactor (M00880)
